One subsystem of BIOMASS (hanpo-GEM), a genome-scale metabolic model of Ogataea polymorpha: 11 reactions and 11 genes.

1. 5-aminolevulinate synthase, EC 2.3.1.37
   H+ + L-glycine + succinyl-CoA => 5-aminolevulinate + CO2 + CoA  (mitochondrion)
   Genes: Hanpo2_17147
   Note: Included by getModelFromHomology

2. ferrochelatase, EC 4.99.1.1
   iron(2+) + protoporphyrin => ferroheme b + 2 H+  (mitochondrion)
   Genes: Hanpo2_16184
   Note: Included by getModelFromHomology

3. Heme O synthase, EC 2.5.1.-
   farnesyl diphosphate + ferroheme b + H2O => diphosphate + heme o  (mitochondrion)
   Genes: Hanpo2_15831
   Note: Included by getModelFromHomology

4. glutamyl-tRNA synthetase, EC 6.1.1.17
   ATP + L-glutamate + tRNA(Glu) => AMP + diphosphate + Glu-tRNA(Glu)  (cytoplasm)
   Genes: Hanpo2_89468
   Note: Included by getModelFromHomology

5. glutamyl-tRNA synthetase, EC 6.1.1.17
   ATP + L-glutamate + tRNA(Glu) => AMP + diphosphate + Glu-tRNA(Glu)  (mitochondrion)
   Genes: Hanpo2_15545
   Note: Included by getModelFromHomology

6. porphobilinogen synthase, EC 4.2.1.24
   2 5-aminolevulinate => H+ + 2 H2O + porphobilinogen  (cytoplasm)
   Genes: Hanpo2_88236
   Note: Included by getModelFromHomology

7. hydroxymethylbilane synthase, EC 2.5.1.61
   H2O + 4 porphobilinogen => 4 ammonium + preuroporphyrinogen  (cytoplasm)
   Genes: Hanpo2_15549
   Note: Included by getModelFromHomology

8. uroporphyrinogen-III synthase, EC 4.2.1.75
   preuroporphyrinogen => H2O + uroporphyrinogen III  (cytoplasm)
   Genes: Hanpo2_103670
   Note: Included by getModelFromHomology

9. uroporphyrinogen decarboxylase (uroporphyrinogen III), EC 4.1.1.37
   4 H+ + uroporphyrinogen III => 4 CO2 + coproporphyrinogen III  (cytoplasm)
   Genes: Hanpo2_94825
   Note: Included by getModelFromHomology

10. coproporphyrinogen oxidase (O2 required), EC 1.3.3.3
   coproporphyrinogen III + 2 H+ + oxygen => 2 CO2 + 2 H2O + protoporphyrinogen  (cytoplasm)
   Genes: Hanpo2_15747
   Note: Included by getModelFromHomology

11. uroporphyrinogen methyltransferase, EC 2.1.1.107
   2 S-adenosyl-L-methionine + uroporphyrinogen III => H+ + precorrin-2 + 2 S-adenosyl-L-homocysteine  (cytoplasm)
   Genes: Hanpo2_15927
   Note: Included by getModelFromHomology

Genes: Hanpo2_17147, Hanpo2_15747, Hanpo2_16184, Hanpo2_89468, Hanpo2_15545, Hanpo2_15831, Hanpo2_15549, Hanpo2_88236, Hanpo2_94825, Hanpo2_15927, Hanpo2_103670

Subsystem: Porphyrin and chlorophyll metabolism